# Cell cycle organisation > mitosis and meiosis > sister chromatid separation > cohesin establishment > cohesin cofactor (PDS5)

Organism: Oryza alta
Source: MapMan bin assignment (PLAZA 5.0)

Genes assigned to this bin (9):
GWHGAZTO006171 GWHGAZTO019483 GWHGAZTO028941 GWHGAZTO030314 GWHGAZTO038096 GWHGAZTO058485 GWHGAZTO071125 GWHGAZTO080004 GWHGAZTO086886

Identifier: 13.3.4.3.2
Parent bin: Cell cycle organisation > mitosis and meiosis > sister chromatid separation > cohesin establishment
